Hydrogen sulfide biosynthesis in Gordonia insulae

Class: Sulfur metabolism. Proteins placed by automatic annotation (unreviewed entries).

Sub-pathway: sulfite from sulfate
Step 1 of 3: sulfate adenylyltransferase (EC 2.7.7.4); adenylyl-sulfate kinase (EC 2.7.1.25). Genes: cysNC_2 (D7316_02436, A0A3G8JL98), cysNC_3 (D7316_03683, A0A3G8JQT1)
  sulfate + ATP + H(+) = adenosine 5'-phosphosulfate + diphosphate [RHEA:18133]
  adenosine 5'-phosphosulfate + ATP = 3'-phosphoadenylyl sulfate + ADP + H(+) [RHEA:24152]
